Arginine and proline metabolism in Rhodonellum psychrophilum GCM71 DSM 17998
Subsystem of EMBL GEMs Rhodonellum psychrophilum GCM71 DSM 17998, a genome-scale metabolic model of Rhodonellum psychrophilum GCM71 DSM 17998. It holds 25 reactions and 26 genes.
The model file names no subsystems; reactions are grouped by the subsystem or pathway that their identifiers have in BiGG, VMH, KEGG or MetaCyc, so a group may be only a fragment of its pathway.

- N2-Acetyl-L-ornithine + H2O => Acetate + Ornithine in the cytosol. Acetylornithine deacetylase (EC 3.5.1.16), encoded by WP_026333737.1.
- Carbamoyl phosphate + Ornithine <=> L-Citrulline + H+ + Phosphate in the cytosol. Ornithine carbamoyltransferase (EC 2.1.3.3), encoded by WP_022582221.1.
- L-Aspartate + ATP + L-Citrulline => AMP + N(omega)-(L-Arginino)succinate + H+ + Diphosphate in the cytosol. Argininosuccinate synthase (EC 6.3.4.5), encoded by WP_019598793.1.
- N(omega)-(L-Arginino)succinate <=> L-Arginine + Fumarate in the cytosol. Argininosuccinate lyase (EC 4.3.2.1), encoded by WP_019598800.1.
- L-Arginine + H+ => Agmatine + CO2 in the cytosol. Arginine decarboxylase (EC 4.1.1.19), encoded by WP_019596948.1.
- Agmatine + H2O => Putrescine + Urea in the cytosol. Agmatinase (EC 3.5.3.11), encoded by WP_022582340.1 or WP_026333731.1.
- 2-Oxoglutarate + Putrescine => 4-Aminobutanal + L-Glutamate in the cytosol. Putrescine Transaminase (EC 2.6.1.82), encoded by WP_019598778.1.
- 4-Aminobutanal + H2O + NAD+ => 4-Aminobutanoate + 2 H+ + NADH in the cytosol. Aminobutyraldehyde dehydrogenase (EC 1.2.1.3), encoded by WP_019596530.1 or WP_026333502.1.
- Acetyl-CoA + L-Glutamate => N-Acetyl-L-glutamate + CoA + H+ in the cytosol. N-acetylglutamate synthase (EC 2.3.1.1), encoded by WP_019596720.1.
- N-Acetyl-L-glutamate + ATP => N-Acetyl-L-glutamyl 5-phosphate + ADP in the cytosol. Acetylglutamate kinase (EC 2.7.2.8), encoded by WP_019596717.1 or WP_019598797.1.
- N-Acetyl-L-glutamate 5-semialdehyde + NADP+ + Phosphate <=> N-Acetyl-L-glutamyl 5-phosphate + H+ + NADPH in the cytosol. N-acetyl-g-glutamyl-phosphate reductase (EC 1.2.1.38), encoded by WP_019596719.1 or WP_019598794.1.
- N2-Acetyl-L-ornithine + 2-Oxoglutarate <=> N-Acetyl-L-glutamate 5-semialdehyde + L-Glutamate in the cytosol. Acetylornithine transaminase (EC 2.6.1.11), encoded by WP_019596718.1 or WP_019598778.1 or WP_026333736.1.
- N-Acetyl-L-glutamate 5-semialdehyde + H2O => Acetate + L-Glutamate 5-semialdehyde in the cytosol. N-acetylornithine deacetylase, encoded by WP_026333737.1.
- L-Glutamate 5-semialdehyde => 1-Pyrroline-5-carboxylate + H+ + H2O in the cytosol. L-glutamate 5-semialdehyde dehydratase (spontaneous), spontaneous (no gene).
- 1-Pyrroline-5-carboxylate + 2 H2O + NAD+ => L-Glutamate + H+ + NADH in the cytosol. 1-pyrroline-5-carboxylate dehydrogenase (EC 1.5.1.12), encoded by WP_019597532.1 or WP_026333502.1 or WP_026333784.1.
- ATP + L-Glutamate => ADP + L-Glutamate 5-phosphate in the cytosol. Glutamate 5-kinase (EC 2.7.2.11), encoded by WP_019597639.1.
- L-Glutamate 5-phosphate + H+ + NADPH => L-Glutamate 5-semialdehyde + NADP+ + Phosphate in the cytosol. Glutamate-5-semialdehyde dehydrogenase (EC 1.2.1.41), encoded by WP_019597640.1.
- L-Glutamate 5-phosphate + H+ + NADH => L-Glutamate 5-semialdehyde + NAD+ + Phosphate in the cytosol. Glutamate 5 semialdehyde dehydrogenase (EC 1.2.1.41), encoded by WP_019597640.1.
- 1-Pyrroline-5-carboxylate + 2 H+ + NADPH => NADP+ + L-Proline in the cytosol. Pyrroline-5-carboxylate reductase (EC 1.5.1.2), encoded by WP_019599509.1.
- FAD + L-Proline => 1-Pyrroline-5-carboxylate + FADH2 + H+ in the cytosol. Proline dehydrogenase (EC 1.5.99.8), encoded by WP_026333784.1.
- 1-Pyrroline-5-carboxylate + 2 H+ + NADH => NAD+ + L-Proline in the cytosol. Pyrroline-5-carboxylate reductase(nadh) (EC 1.5.99.8), encoded by WP_019599509.1.
- 2-Oxoglutarate + Ornithine => L-Glutamate + L-Glutamate 5-semialdehyde in the cytosol. Ornithine transaminase (EC 2.6.1.13), encoded by WP_019597541.1 or WP_019598778.1.
- 2 ATP + L-Glutamine + H2O + Bicarbonate => 2 ADP + Carbamoyl phosphate + L-Glutamate + 2 H+ + Phosphate in the cytosol. Carbamoyl-phosphate synthase (glutamine-hydrolysing) (EC 6.3.5.5), encoded by WP_019596696.1 or WP_019596892.1 or (WP_019596696.1 and WP_019596892.1).
- H2O + NAD+ + Succinic semialdehyde => 2 H+ + NADH + Succinate in the cytosol. Succinate-semialdehyde dehydrogenase (NAD) (EC 1.2.1.24), encoded by WP_019598452.1.
- H2O + NADP+ + Succinic semialdehyde => 2 H+ + NADPH + Succinate in the cytosol. Succinate-semialdehyde dehydrogenase (NADP) (EC 1.2.1.79), encoded by WP_019598452.1.